YL32 (AGStecher/OMM12-Resource): NAD de novo biosynthesis III
Organism: Enterocloster clostridioformis
6 reactions and 3 genes.

reaction | equation | compartment | EC | gene rule | PMID
ATP:nicotinamide-nucleotide adenylyltransferase | ATP + Nicotinamide ribonucleotide <=> PPi + NAD | cytosol | 2.7.7.18 | - | -
glycerone phosphate:iminosuccinate alkyltransferase (cyclizing) | Iminoaspartate + Glycerone-phosphate => 2 H2O + Phosphate + Quinolinate | cytosol | 2.5.1.72 | QQR00827_1 | -
Nicotinate-nucleotide:pyrophosphate phosphoribosyltransferase (carboxylating) | H+ + PRPP + Quinolinate => PPi + CO2 + Nicotinate ribonucleotide | cytosol | 2.4.2.19 | QQR00829_1 | -
ATP:nicotinamide-nucleotide adenylyltransferase | ATP + Nicotinate ribonucleotide <=> PPi + Deamido-NAD | cytosol | 2.7.7.18 | - | -
deamido-NAD+:ammonia ligase (AMP-forming) | ATP + NH3 + Deamido-NAD => PPi + 2 H+ + NAD + AMP | cytosol | 6.3.5.1 | QQQ99876_1 | -
Deamido-NAD+:L-glutamine amido-ligase (AMP-forming) | H2O + ATP + L-Glutamine + Deamido-NAD => PPi + 2 H+ + NAD + L-Glutamate + AMP | cytosol | 6.3.5.1 | QQQ99876_1 | -